Prox1
Organism: Rattus norvegicus (translated from human by orthology)
Evidence: text mining, prediction, high-throughput screens or automatic expansion of pathway diagrams; not curated as such by hand
Identifier: D3ZU00

Text-mined or predicted regulation:
1. Foxn4 induces transcription of Prox1 [GEREDB; PMID 15363391]
2. Hoxd8 induces transcription of Prox1 [GEREDB; PMID 19825936]
3. Maz induces transcription of Prox1 [GEREDB; PMID 18400094]
4. Transcription factors without a cited paper, each regulates transcription of Prox1: A0A8I5ZMQ8, A6IHU9, Egr1, Ets1, Fos, Foxa1, Gata2, Gata3, Hnf4a, Prdm14, Tfap2c [PAZAR, DoRothEA confidence D]; A6JX14, A6KIC0, Ascl1, Hhex, Sox13, Tgif2 [ReMap, DoRothEA confidence D]; Zfp263 [ENCODE-proximal]